Organism: Prunella fulvescens. Proteins placed by automatic annotation (unreviewed entries).

Member: NAD(P)H oxidase (H2O2-forming) (EC 1.6.3.1). Genes: Duox2 (PRUFUL_R06889, A0A7L2ZAN0)
  NADH + O2 + H(+) = H2O2 + NAD(+) [RHEA:11264]
  NADPH + O2 + H(+) = H2O2 + NADP(+) [RHEA:11260]

Pathway: thyroid hormone biosynthesis (hormone biosynthesis) in Prunella fulvescens.
